Glycine, serine and threonine metabolism - Henningerozyma blattae
KEGG pathway tbl00260
Organism: Henningerozyma blattae (Eukaryotes > Fungi > Ascomycetes > Saccharomycetes)
Genes are placed on KEGG's reference pathway by orthology. The organism may not use every step.
Class: Metabolism > Amino acid metabolism

Threonine biosynthesis, aspartate => homoserine => threonine (module M00018, complete in this genome):
(1) L-Aspartate => 4-Phospho-L-aspartate. ATP + L-Aspartate <=> ADP + 4-Phospho-L-aspartate (R00480, EC 2.7.2.4). Catalysed by aspartate kinase: TBLA0D04180 (TBLA_0D04180).
(2) 4-Phospho-L-aspartate => L-Aspartate 4-semialdehyde. L-Aspartate 4-semialdehyde + Orthophosphate + NADP+ <=> 4-Phospho-L-aspartate + NADPH + H+ (R02291, EC 1.2.1.11). Catalysed by aspartate-semialdehyde dehydrogenase: TBLA0H01200 (TBLA_0H01200).
(3) L-Aspartate 4-semialdehyde <=> L-Homoserine. L-Homoserine + NAD+ <=> L-Aspartate 4-semialdehyde + NADH + H+ (R01773, EC 1.1.1.3). Catalysed by homoserine dehydrogenase: TBLA0E04890 (TBLA_0E04890). Alternatively: L-Homoserine + NADP+ <=> L-Aspartate 4-semialdehyde + NADPH + H+ (R01775, EC 1.1.1.3). Catalysed by homoserine dehydrogenase: TBLA0E04890.
(4) L-Homoserine => O-Phospho-L-homoserine. ATP + L-Homoserine <=> ADP + O-Phospho-L-homoserine (R01771, EC 2.7.1.39). Catalysed by homoserine kinase: TBLA0A10450 (TBLA_0A10450).
(5) O-Phospho-L-homoserine => L-Threonine. O-Phospho-L-homoserine + H2O <=> L-Threonine + Orthophosphate (R01466, EC 4.2.3.1). Catalysed by threonine synthase: TBLA0F04050 (TBLA_0F04050).

Serine biosynthesis, glycerate-3P => serine (module M00020, complete in this genome):
(1) 3-Phospho-D-glycerate <=> 3-Phosphonooxypyruvate. 3-Phospho-D-glycerate + NAD+ <=> 3-Phosphonooxypyruvate + NADH + H+ (R01513, EC 1.1.1.95). Catalysed by D-3-phosphoglycerate dehydrogenase / 2-oxoglutarate reductase: TBLA0F01940 (TBLA_0F01940).
(2) 3-Phosphonooxypyruvate <=> O-Phospho-L-serine. O-Phospho-L-serine + 2-Oxoglutarate <=> 3-Phosphonooxypyruvate + L-Glutamate (R04173, EC 2.6.1.52). Catalysed by phosphoserine aminotransferase: TBLA0A09770 (TBLA_0A09770).
(3) O-Phospho-L-serine => L-Serine. O-Phospho-L-serine + H2O <=> L-Serine + Orthophosphate (R00582, EC 3.1.3.3). Catalysed by phosphoserine phosphatase: TBLA0B07560 (TBLA_0B07560).

Glycine cleavage system (module M00621, complete in this genome):
(1) Glycine + Lipoylprotein <=> [Protein]-S8-aminomethyldihydrolipoyllysine + CO2 (R03425, EC 1.4.4.2). Catalysed by glycine cleavage system P protein (glycine dehydrogenase): TBLA0G01620 (TBLA_0G01620).
(2) [Protein]-S8-aminomethyldihydrolipoyllysine + Tetrahydrofolate <=> Dihydrolipoylprotein + 5,10-Methylenetetrahydrofolate + Ammonia (R04125, EC 2.1.2.10). Catalysed by glycine cleavage system T protein (aminomethyltransferase): TBLA0G02990 (TBLA_0G02990).
(3) Dihydrolipoylprotein => Lipoylprotein. Dihydrolipoylprotein + NAD+ <=> Lipoylprotein + NADH + H+ (R03815, EC 1.8.1.4). Catalysed by dihydrolipoyl dehydrogenase: TBLA0D02570 (TBLA_0D02570).
(4) From the substrate of step 2: Glycine + Tetrahydrofolate => Ammonia + 5,10-Methylenetetrahydrofolate. Glycine + Tetrahydrofolate + NAD+ <=> 5,10-Methylenetetrahydrofolate + Ammonia + CO2 + NADH + H+ (R01221, EC 1.4.1.27). Catalysed by glycine cleavage system P protein (glycine dehydrogenase): TBLA0G01620; dihydrolipoyl dehydrogenase: TBLA0D02570; glycine cleavage system T protein (aminomethyltransferase): TBLA0G02990; glycine cleavage system H protein: TBLA0E00670 (TBLA_0E00670).

Cysteine biosynthesis, homocysteine + serine => cysteine (module M00338, complete in this genome):
(1) L-Serine + L-Homocysteine => L-Cystathionine. L-Serine + L-Homocysteine <=> L-Cystathionine + H2O (R01290, EC 4.2.1.22). Catalysed by cystathionine beta-synthase: TBLA0E01580 (TBLA_0E01580).
(2) L-Cystathionine <=> L-Cysteine. L-Cystathionine + H2O <=> L-Cysteine + Ammonia + 2-Oxobutanoate (R01001, EC 4.4.1.1). Catalysed by cystathionine gamma-lyase: TBLA0E02240 (TBLA_0E02240).

Further reactions:
- Glycine <=> L-Serine. 5,10-Methylenetetrahydrofolate + Glycine + H2O <=> Tetrahydrofolate + L-Serine (R00945, EC 2.1.2.1). Catalysed by glycine hydroxymethyltransferase: TBLA0G03400 (TBLA_0G03400), TBLA0D02490 (TBLA_0D02490), TBLA0F03390 (TBLA_0F03390).
- L-Serine => Pyruvate. L-Serine <=> Pyruvate + Ammonia (R00220, EC 4.3.1.17, 4.3.1.19). Catalysed by threonine dehydratase: TBLA0C05070 (TBLA_0C05070); L-serine/L-threonine ammonia-lyase: TBLA0A04920 (TBLA_0A04920).
- L-Threonine <=> Glycine. L-Threonine <=> Glycine + Acetaldehyde (R00751, EC 4.1.2.48). Catalysed by threonine aldolase: TBLA0D03820 (TBLA_0D03820).
- Glycine <=> Glyoxylate. Glycine + 2-Oxoglutarate <=> Glyoxylate + L-Glutamate (R00372, EC 2.6.1.44). Catalysed by alanine-glyoxylate transaminase / serine-glyoxylate transaminase / serine-pyruvate transaminase: TBLA0G03410 (TBLA_0G03410).
- Glycine => 5-Aminolevulinate. Succinyl-CoA + Glycine <=> 5-Aminolevulinate + CoA + CO2 (R00830, EC 2.3.1.37). Catalysed by 5-aminolevulinate synthase: TBLA0A01440 (TBLA_0A01440).
- Glycine <=> L-Allothreonine. L-Allothreonine <=> Glycine + Acetaldehyde (R06171, EC 4.1.2.48). Catalysed by threonine aldolase: TBLA0D03820.
- L-Allothreonine => L-2-Amino-3-oxobutanoic acid. L-Allothreonine + NADP+ <=> L-2-Amino-3-oxobutanoic acid + NADPH + H+ (R10851, EC 1.1.1.381). Catalysed by 3-hydroxy acid dehydrogenase / malonic semialdehyde reductase: TBLA0D01000 (TBLA_0D01000).
- L-Threonine => 2-Oxobutanoate. L-Threonine <=> 2-Oxobutanoate + Ammonia (R00996, EC 4.3.1.19). Catalysed by threonine dehydratase: TBLA0C05070; L-serine/L-threonine ammonia-lyase: TBLA0A04920.
- L-Serine <=> Hydroxypyruvate. L-Serine + Pyruvate <=> Hydroxypyruvate + L-Alanine (R00585, EC 2.6.1.51). Catalysed by alanine-glyoxylate transaminase / serine-glyoxylate transaminase / serine-pyruvate transaminase: TBLA0G03410.
- L-Serine <=> Glycine. L-Serine + Glyoxylate <=> Hydroxypyruvate + Glycine (R00588, EC 2.6.1.45). Catalysed by alanine-glyoxylate transaminase / serine-glyoxylate transaminase / serine-pyruvate transaminase: TBLA0G03410.
- L-Serine => L-Cysteine. L-Serine + Hydrogen sulfide <=> L-Cysteine + H2O (R00891, EC 4.2.1.22). Catalysed by cystathionine beta-synthase: TBLA0E01580.
- L-Serine => Phosphatidylserine. CDP-diacylglycerol + L-Serine <=> CMP + Phosphatidylserine (R01800, EC 2.7.8.8). Catalysed by CDP-diacylglycerol---serine O-phosphatidyltransferase: TBLA0C04860 (TBLA_0C04860), TBLA0I03230 (TBLA_0I03230).
- L-Serine => L-Tryptophan. L-Serine + Indoleglycerol phosphate <=> L-Tryptophan + D-Glyceraldehyde 3-phosphate + H2O (R02722, EC 4.2.1.20). Catalysed by tryptophan synthase: TBLA0A08970 (TBLA_0A08970).
- D-Glycerate => 3-Phospho-D-glycerate. ATP + D-Glycerate <=> ADP + 3-Phospho-D-glycerate (R01514, EC 2.7.1.31). Catalysed by D-glycerate 3-kinase: TBLA0B09920 (TBLA_0B09920).
- 2-Phospho-D-glycerate <=> 3-Phospho-D-glycerate (R01518, EC 5.4.2.11). Catalysed by 2,3-bisphosphoglycerate-dependent phosphoglycerate mutase: TBLA0G00870 (TBLA_0G00870), TBLA0C03010 (TBLA_0C03010).

Modules complete in this genome:
- Serine biosynthesis, glycerate-3P => serine (M00020)
- Cysteine biosynthesis, homocysteine + serine => cysteine (M00338)
- Threonine biosynthesis, aspartate => homoserine => threonine (M00018)
- Glycine cleavage system (M00621)
